# RNA biosynthesis > organelle machinery > RNA polymerase activities > plastid-encoded RNA polymerase (PEP) complex > regulatory co-factor components

Organism: Carpinus fangiana
Source: MapMan bin assignment (PLAZA 5.0)

RNA biosynthesis > organelle machinery > RNA polymerase activities > plastid-encoded RNA polymerase (PEP) complex > regulatory co-factor components > component TAC5 (1):
Cfa014927

RNA biosynthesis > organelle machinery > RNA polymerase activities > plastid-encoded RNA polymerase (PEP) complex > regulatory co-factor components > FSD2-interacting component PRDA1 (1):
- Cfa010568

RNA biosynthesis > organelle machinery > RNA polymerase activities > plastid-encoded RNA polymerase (PEP) complex > regulatory co-factor components > component TAC7 (1):
Cfa016463

RNA biosynthesis > organelle machinery > RNA polymerase activities > plastid-encoded RNA polymerase (PEP) complex > regulatory co-factor components > component TAC9 (1):
Cfa020717

RNA biosynthesis > organelle machinery > RNA polymerase activities > plastid-encoded RNA polymerase (PEP) complex > regulatory co-factor components > component TAC15 (1):
- Cfa016161

RNA biosynthesis > organelle machinery > RNA polymerase activities > plastid-encoded RNA polymerase (PEP) complex > regulatory co-factor components > component TAC17 (2):
- Cfa001936
- Cfa012562

RNA biosynthesis > organelle machinery > RNA polymerase activities > plastid-encoded RNA polymerase (PEP) complex > regulatory co-factor components > component TAC18 (1):
- Cfa014330

RNA biosynthesis > organelle machinery > RNA polymerase activities > plastid-encoded RNA polymerase (PEP) complex > regulatory co-factor components > component PRIN2 (1):
- Cfa009102

Identifier: 15.6.1.2.3
Parent bin: RNA biosynthesis > organelle machinery > RNA polymerase activities > plastid-encoded RNA polymerase (PEP) complex
Child terms with annotated genes: RNA biosynthesis > organelle machinery > RNA polymerase activities > plastid-encoded RNA polymerase (PEP) complex > regulatory co-factor components > component TAC5 (1); RNA biosynthesis > organelle machinery > RNA polymerase activities > plastid-encoded RNA polymerase (PEP) complex > regulatory co-factor components > FSD2-interacting component PRDA1 (1); RNA biosynthesis > organelle machinery > RNA polymerase activities > plastid-encoded RNA polymerase (PEP) complex > regulatory co-factor components > component TAC7 (1); RNA biosynthesis > organelle machinery > RNA polymerase activities > plastid-encoded RNA polymerase (PEP) complex > regulatory co-factor components > component TAC9 (1); RNA biosynthesis > organelle machinery > RNA polymerase activities > plastid-encoded RNA polymerase (PEP) complex > regulatory co-factor components > component TAC15 (1); RNA biosynthesis > organelle machinery > RNA polymerase activities > plastid-encoded RNA polymerase (PEP) complex > regulatory co-factor components > component TAC17 (2); RNA biosynthesis > organelle machinery > RNA polymerase activities > plastid-encoded RNA polymerase (PEP) complex > regulatory co-factor components > component TAC18 (1); RNA biosynthesis > organelle machinery > RNA polymerase activities > plastid-encoded RNA polymerase (PEP) complex > regulatory co-factor components > component PRIN2 (1)
